One subsystem of AGORA2 Klebsiella michiganensis 10 5250, a genome-scale metabolic model of Klebsiella michiganensis 10 5250, version 2.01: 4 reactions and 2 genes.
Reactions are grouped by the subsystem they have in other AGORA2 strains.

- 4-Hydroxymethylsalicylate + 2 H+ + NADH + O2 → 4-Hydroxymethylcatechol + CO2 + H2O + NAD+ in the cytoplasm. salicylate,NADH:oxygen oxidoreductase (EC 1.14.13.1), encoded by Klebsiella_michiganensis_10_5250__.RAST.CDS.5441.
- 2 H+ + m-Cresotic acid + NADH + O2 → 4-Methylcatechol + CO2 + H2O + NAD+ in the cytoplasm. salicylate,NADH:oxygen oxidoreductase (EC 1.14.13.1), encoded by Klebsiella_michiganensis_10_5250__.RAST.CDS.5441.
- Naphthyl-2-methyl-succinic acid + Succinyl-CoA ⇌ Naphthyl-2-methyl-succinyl-CoA + Succinate in the cytoplasm. Acetyl-CoA:acetoacetyl-CoA transferase, alpha subunit (EC 2.8.3.8) (EC 2.8.3.-), encoded by Klebsiella_michiganensis_10_5250__.RAST.CDS.2487 and unknown gene.
- 3-Methylsalicylate + 2 H+ + NADH + O2 → 3-Methylcatechol + CO2 + H2O + NAD+ in the cytoplasm. salicylate,NADH:oxygen oxidoreductase (EC 1.14.13.1), encoded by Klebsiella_michiganensis_10_5250__.RAST.CDS.5441.

Genes: Klebsiella_michiganensis_10_5250__.RAST.CDS.5441, Klebsiella_michiganensis_10_5250__.RAST.CDS.2487

Subsystem: Naphthalene degradation